A KEGG organism pathway
Organism: Setaria viridis (green foxtail) (Eukaryotes > Plants > Monocots > Grass family)
Projected from a reference pathway through KEGG orthologs, so not all of it need apply to this organism.
Only part of this genome's gene assignments is listed here.

## Genes
* 117851490: DNA polymerase lambda [K03512; EC 2.7.7.7, 4.2.99.-]
* 117864302: DNA ligase 4 [K10777; EC 6.5.1.1]
* 117852007: DNA repair protein RAD50 [K10866; EC 3.6.-.-]
* 117836833: ATP-dependent DNA helicase 2 subunit 2 [K10885]
* 117838382: DNA-repair protein XRCC4 [K10886]

Name of this pathway: Non-homologous end-joining - Setaria viridis (green foxtail)
KEGG pathway svs03450
Class: Genetic Information Processing > Replication and repair

Nonhomologous end joining (NHEJ) eliminates DNA double-strand breaks (DSBs) by direct ligation. NHEJ involves binding of the KU heterodimer to double-stranded DNA ends, recruitment of DNA-PKcs (MRX complex in yeast), processing of ends, and recruitment of the DNA ligase IV (LIG4)-XRCC4 complex, which brings about ligation. A recent study shows that bacteria accomplish NHEJ using just two proteins (Ku and DNA ligase), whereas eukaryotes require many factors. NHEJ repairs DSBs at all stages of the cell cycle, bringing about the ligation of two DNA DSBs without the need for sequence homology, and so is error-prone.
